Inositol phosphate metabolism - Candidatus Odyssella acanthamoebae
KEGG pathway paca00562
Organism: Candidatus Odyssella acanthamoebae (Prokaryotes > Bacteria > Alphaproteobacteria > Odyssella)
Projected from a reference pathway through KEGG orthologs, so not all of it need apply to this organism.
Class: Metabolism > Carbohydrate metabolism

Reactions:
- 1D-myo-Inositol 3-phosphate => myo-Inositol. 1D-myo-Inositol 3-phosphate + H2O <=> myo-Inositol + Orthophosphate (R01187, EC 3.1.3.25). Catalysed by myo-inositol-1(or 4)-monophosphatase: ID47_04525.
- Inositol 1-phosphate => myo-Inositol. Inositol 1-phosphate + H2O <=> myo-Inositol + Orthophosphate (R01185, EC 3.1.3.25). Catalysed by myo-inositol-1(or 4)-monophosphatase: ID47_04525.
- 3-Oxopropanoate => Acetyl-CoA. 3-Oxopropanoate + CoA + NAD+ <=> Acetyl-CoA + CO2 + NADH + H+ (R00705, EC 1.2.1.18, 1.2.1.27). Catalysed by malonate-semialdehyde dehydrogenase (acetylating) / methylmalonate-semialdehyde dehydrogenase: ID47_10985.
- 3-Oxopropanoate => Acetyl-CoA. 3-Oxopropanoate + CoA + NADP+ <=> Acetyl-CoA + CO2 + NADPH + H+ (R00706, EC 1.2.1.18). Catalysed by malonate-semialdehyde dehydrogenase (acetylating) / methylmalonate-semialdehyde dehydrogenase: ID47_10985.
- Glycerone phosphate => D-Glyceraldehyde 3-phosphate. D-Glyceraldehyde 3-phosphate <=> Glycerone phosphate (R01015, EC 5.3.1.1). Catalysed by triosephosphate isomerase (TIM): ID47_02470.
- myo-Inositol 4-phosphate => myo-Inositol. myo-Inositol 4-phosphate + H2O <=> myo-Inositol + Orthophosphate (R01186, EC 3.1.3.25). Catalysed by myo-inositol-1(or 4)-monophosphatase: ID47_04525.
